# Nucleotide excision repair - Mycoplasmopsis maculosa
KEGG pathway mmau03420
Organism: Mycoplasmopsis maculosa (Prokaryotes > Bacteria > Mycoplasmatota > Mycoplasmopsis)
Projected from a reference pathway through KEGG orthologs, so not all of it need apply to this organism.
Class: Genetic Information Processing > Replication and repair

[Genes]
  cbiO_2 (NCTC10168_00069): cobalt ABC transporter ATP-binding protein [K03701]
  uvrB (NCTC10168_00068): excinuclease ABC subunit B [K03702]
  uvrC (NCTC10168_00100): excinuclease ABC subunit C [K03703]
  pcrA (NCTC10168_00107): ATP-dependent DNA helicase UvrD/PcrA [K03657; EC 5.6.2.4]
  ligA (NCTC10168_00127): DNA ligase (NAD(+)) [K01972; EC 6.5.1.2]
